Carbohydrate-active enzymes of one genome, by CAZy family (locus or protein name [GenBank protein]).
Glycoside Hydrolases (GH) in 20 proteins; GlycosylTransferases (GT) in 45 proteins; Carbohydrate Esterases (CE) in 3 proteins; Carbohydrate-Binding Modules (CBM) in 4 proteins

GH13 (1): S101447_01877 (TreY) [ARW10939.1]
GH20 (1): S101447_00747 [ARW09849.1]
GH23 (6): S101447_01604 [ARW10676.1]; S101447_00776 [ARW09878.1]; S101447_01831 [ARW10893.1]; S101447_00024 [ARW09132.1]; S101447_01613 (fragment) [ARW10685.1]; S101447_01393 [ARW10475.1]
GH24 (1): S101447_02707 [ARW11745.1]
GH37 (1): S101447_02653 (TreA) [ARW11691.1]
GH73 (1): S101447_01099 [ARW10197.1]
GH103 (1): S101447_00089 [ARW09197.1]
GH144 (1): S101447_01443 [ARW10524.1]
GH186 (1): S101447_01223 [ARW10319.1]
GHnc (1): S101447_02855 [ARW11892.1]
GT2 (12): S101447_01076 [ARW10175.1]; S101447_02321 [ARW11367.1]; S101447_01788 [ARW10857.1]; S101447_02105 [ARW11160.1]; S101447_01352 [ARW10441.1]; S101447_02109 [ARW11164.1]; S101447_01027 [ARW10128.1]; S101447_01481 (Dpm1) [ARW10562.1]; S101447_02812 [ARW11849.1]; S101447_02108 [ARW11163.1]; S101447_02175 [ARW11229.1]; S101447_01222 (MdoH) [ARW10318.1]
GT2+GTnc (2): S101447_01037 [ARW10138.1]; S101447_01495 [ARW10575.1]
GT4 (10): S101447_02100 [ARW11157.1]; S101447_01497 [ARW10577.1]; S101447_02462 [ARW11500.1]; S101447_01363 (LpcC) [ARW10452.1]; S101447_01977 [ARW11036.1]; S101447_00361 (PglA) [ARW09467.1]; S101447_01978 [ARW11037.1]; S101447_01349 [ARW10438.1]; S101447_01940 (MshA) [ARW11000.1]; S101447_02129 (EpsD) [ARW11184.1]
GT4+GT2 (1): S101447_01297 [ARW10388.1]
GT4+GT4 (1): S101447_01299 [ARW10390.1]
GT5 (1): S101447_01874 (GlgA) [ARW10936.1]
GT9 (2): S101447_01942 [ARW11002.1]; S101447_02130 [ARW11185.1]
GT19 (1): S101447_02125 (LpxB) [ARW11180.1]
GT20 (1): S101447_01039 (OtsA) [ARW10140.1]
GT21 (1): S101447_00781 (UgcG) [ARW09883.1]
GT28 (1): S101447_02012 (MurG) [ARW11071.1]
GT30 (1): S101447_00064 (KdtA) [ARW09172.1]
GT51 (1): S101447_01205 (MrcA) [ARW10301.1]
GT84+GH189+GH94 (1): S101447_02601 (ChvB) [ARW11639.1]
GT112 (3): S101447_00743 [ARW09845.1]; S101447_01126 [ARW10224.1]; S101447_01673 [ARW10744.1]
GT119 (2): S101447_01198 [ARW10294.1]; S101447_02013 [ARW11072.1]
GTnc (1): S101447_00930 [ARW10032.1]
CE4 (1): S101447_02626 (HpxB) [ARW11664.1]
CE9 (1): S101447_01221 (NagA) [ARW10317.1]
CE11 (1): S101447_02005 (LpxC) [ARW11064.1]
CBM47 (1): S101447_00347 [ARW09453.1]
CBM48+GH13 (3): S101447_01873 (TreX) [ARW10935.1]; S101447_01876 (TreZ) [ARW10938.1]; S101447_01875 (GlgB) [ARW10937.1]

Together, these records describe Acetobacter ascendens SRCM101447.